# Photosynthesis > photophosphorylation > photosystem II > photosynthetic acclimation > non-photochemical quenching (NPQ) > qE/qZ-type quenching > xanthophyll cycle > zeaxanthin epoxidase (ZEP)

Organism: Hordeum vulgare
Source: MapMan bin assignment (PLAZA 5.0)

Genes assigned to this bin (1):
- Horvu_MOREX_2H01G471600

Identifier: 1.1.1.5.3.1.2.2
Parent bin: Photosynthesis > photophosphorylation > photosystem II > photosynthetic acclimation > non-photochemical quenching (NPQ) > qE/qZ-type quenching > xanthophyll cycle
